Organism: Aegilops tauschii
Source: MapMan bin assignment (PLAZA 5.0)

Genes assigned to this bin (3):
- AET2Gv21243200
- AET4Gv20598400
- AET7Gv20238700

MapMan bin: Redox homeostasis > ascorbate-based redox regulation > ascorbate metabolism > L-galactose biosynthesis pathway > phosphomannomutase (PMM)
Identifier: 10.5.6.1.2
Parent bin: Redox homeostasis > ascorbate-based redox regulation > ascorbate metabolism > L-galactose biosynthesis pathway
